Quorum sensing - Pantoea rwandensis
KEGG pathway kln02024
Organism: Pantoea rwandensis (Prokaryotes > Bacteria > Enterobacteria > Pantoea)
Projected from a reference pathway through KEGG orthologs, so not all of it need apply to this organism.
Class: Cellular Processes > Cellular community - prokaryotes

Quorum sensing (QS) is a regulatory system that allows bacteria to share information about cell density and adjust gene expression accordingly. All QS bacteria produce and release chemical signal molecules called autoinducers (AIs) that increase in concentration as a function of cell density. The most commonly studied AIs belong to one of the following three categories: acylated homoserine lactones, also referred to as AI-1, used by Gram-negative bacteria; peptide signals, used by Gram-positive bacteria; and AI-2, used by both Gram-negative and Gram-positive bacteria. QS can be divided into at least 4 steps: production of AIs by the bacterial cell; release of AIs, either actively or passively, into the surrounding environment; recognition of AIs by specific receptors; and leading to changes in gene regulation once they exceed a threshold concentration. The processes controlled by QS include virulence, competence, conjugation, antibiotic production, motility, sporulation, and biofilm formation.

Interactions and regulation (reference wiring, genes placed by orthology):
* Key: -> activation, -| inhibition, => induced expression, =| repressed expression, --- binding, -+- dissociation, ..> indirect effect, -/- lost interaction, ... state change.
* LH22_02430 [qseC] -> LH22_02435 [qseB]; LH22_16690 [kdpE]; LH22_07790 [glrR] (phosphorylation)
* LH22_02435 [qseB] => LH22_14220 [flhD]/LH22_19465 [flhD]; LH22_14215 [flhC]/LH22_19460 [flhC]
* LH22_07780 [glrK] -> LH22_07790 [glrR] (phosphorylation)
* LH22_07260 [luxS] is linked to R-THMF (relation type not given)
* LH22_11960 [rpfF] is linked to LH22_11965 [gmr] via cis-2-Dodecenoic acid
* LH22_03970 [crp] => LH22_00720 [zur]

Genes:
* LH22_07260: S-ribosylhomocysteinase [K07173; EC 4.4.1.21]
* hfq (LH22_04590): RNA-binding protein Hfq [K03666]
* LH22_11845: anthranilate synthase component I [K01657; EC 4.1.3.27]
* LH22_11840: anthranilate synthase subunit II [K01658; EC 4.1.3.27]
* LH22_15190: autoinducer synthase [K13061; EC 2.3.1.184]
* LH22_07305: phospho-2-dehydro-3-deoxyheptonate aldolase [K01626; EC 2.5.1.54]
* LH22_13925: phospho-2-dehydro-3-deoxyheptonate aldolase [K01626; EC 2.5.1.54]
* LH22_16470: phospho-2-dehydro-3-deoxyheptonate aldolase [K01626; EC 2.5.1.54]
* LH22_02430: sensor protein QseC [K07645; EC 2.7.13.3]
* LH22_02435: transcriptional regulator [K07666]
* LH22_07780: histidine kinase [K07711; EC 2.7.13.3]
* LH22_07790: response regulator GlrR [K07715]
* LH22_14220: transcriptional regulator [K02403]
* LH22_19465: transcriptional regulator [K02403]
* LH22_14215: transcriptional regulator [K02402]
* LH22_19460: transcriptional regulator [K02402]
* LH22_16690: transcriptional regulator [K07667]
* LH22_15195: LuxR family transcriptional regulator [K07782]
* LH22_09040: autoinducer kinase [K11216; EC 2.7.1.189]
* LH22_09045: autoinducer-2 (AI-2) modifying protein LsrG [K11530; EC 5.3.1.32]
* LH22_00770: ABC transporter substrate-binding protein [K02055]
* LH22_08080: ABC transporter substrate-binding protein [K02055]
* LH22_00785: ABC transporter permease [K02053]
* LH22_08085: ABC transporter permease [K02053]
* LH22_08090: ABC transporter permease [K02053]
* LH22_00780: ABC transporter permease [K02054]
* LH22_00790: spermidine/putrescine ABC transporter ATP-binding protein [K02052]
* LH22_08095: iron ABC transporter substrate-binding protein [K02052]
* LH22_00885: leucine ABC transporter substrate-binding protein [K01999]
* LH22_10465: amino acid ABC transporter substrate-binding protein [K01999]
* LH22_00880: branched-chain amino acid transporter permease subunit LivH [K01997]
* LH22_10470: branched-chain amino acid transporter permease subunit LivH [K01997]
* livM (LH22_00875): leucine/isoleucine/valine transporter permease subunit [K01998]
* LH22_10475: branched-chain amino acid ABC transporter permease [K01998]
* livG (LH22_00870): leucine/isoleucine/valine transporter ATP-binding subunit [K01995]
* LH22_10480: ABC transporter [K01995]
* livF (LH22_00865): leucine/isoleucine/valine transporter ATP-binding subunit [K01996]
* LH22_10485: ABC transporter ATP-binding protein [K01996]
* LH22_10615: capsule biosynthesis protein CapA [K07781]
* LH22_11960: enoyl-CoA hydratase [K13816]
* LH22_11965: RNase II stability modulator [K14051; EC 3.1.4.52]
* LH22_11495: long-chain fatty acid--CoA ligase [K01897; EC 6.2.1.3]
* LH22_03970: Crp/Fnr family transcriptional regulator [K10914]
* LH22_00720: zinc uptake transcriptional repressor [K09823]
* ribA (LH22_11910): GTP cyclohydrolase [K01497; EC 3.5.4.25]
* ribD (LH22_17690): 5-amino-6-(5-phosphoribosylamino)uracil reductase [K11752; EC 3.5.4.26, 1.1.1.193]
* LH22_02675: multidrug RND transporter [K18139]
* LH22_06645: RND transporter [K18139]
* LH22_06665: RND transporter [K18139]
* LH22_13085: transporter [K18139]
* LH22_15110: transporter [K18139]
* LH22_11730: peptide ABC transporter substrate-binding protein [K15580]
* LH22_11735: peptide ABC transporter substrate-binding protein [K15580]
* LH22_12095: peptide ABC transporter substrate-binding protein [K15580]
* oppB (LH22_11740): oligopeptide transporter permease [K15581]
* LH22_11745: peptide ABC transporter permease [K15582]
* oppD (LH22_11750): oligopeptide transporter ATP-binding component [K15583]
* LH22_11755: peptide ABC transporter ATP-binding protein [K10823]
* LH22_01825: ABC transporter substrate-binding protein [K02035]
* LH22_03310: peptide ABC transporter substrate-binding protein [K02035]
* LH22_07525: ABC transporter substrate-binding protein [K02035]
* LH22_09910: peptide ABC transporter [K02035]
* LH22_09920: peptide ABC transporter [K02035]
* LH22_10265: ABC transporter substrate-binding protein [K02035]
* LH22_13235: ABC transporter substrate-binding protein [K02035]
* LH22_19540: ABC transporter substrate-binding protein [K02035]
* LH22_01830: peptide ABC transporter [K02033]
* LH22_03305: ABC transporter permease [K02033]
* LH22_07520: peptide ABC transporter permease [K02033]
* LH22_09925: ABC transporter permease [K02033]
* LH22_10270: ABC transporter permease [K02033]
* LH22_13240: ABC transporter permease [K02033]
* LH22_01835: diguanylate cyclase [K02034]
* LH22_03300: D-ala-D-ala transporter subunit [K02034]
* LH22_07515: peptide ABC transporter permease [K02034]
* LH22_09930: peptide ABC transporter permease [K02034]
* LH22_10275: DNA-directed RNA polymerase subunit alpha [K02034]
* LH22_13245: D-ala-D-ala transporter subunit [K02034]
* dppD (LH22_01815): peptide ABC transporter ATP-binding protein [K02031]
* LH22_03295: peptide ABC transporter ATP-binding protein [K02031]
* LH22_07510: peptide ABC transporter ATP-binding protein [K02031]
* LH22_09935: ABC transporter ATP-binding protein [K02031]
* LH22_10280: ABC transporter [K02031]
* LH22_13250: peptide ABC transporter ATP-binding protein [K02031]
* LH22_01820: peptide ABC transporter ATPase [K02032]
* LH22_03290: ABC transporter [K02032]
* LH22_07505: peptide ABC transporter ATP-binding protein [K02032]
* LH22_13255: peptide ABC transporter ATP-binding protein [K02032]
* LH22_02265: membrane protein insertase [K03217]
* secE (LH22_01185): preprotein translocase subunit SecE [K03073]
* secG (LH22_19735): preprotein translocase subunit SecG [K03075]
* secY (LH22_04215): preprotein translocase subunit SecY [K03076]
* yajC (LH22_17720): preprotein translocase subunit YajC [K03210]
* secA (LH22_18845): preprotein translocase subunit SecA [K03070; EC 7.4.2.8]
* LH22_00910: cell division protein FtsY [K03110]
* LH22_02870: preprotein translocase subunit SecB [K03071]
* LH22_07275: signal recognition particle [K03106; EC 3.6.5.4]
